Organism: Streptomyces capillispiralis. Proteins placed by automatic annotation (unreviewed entries).

Sub-pathway: L-histidine from 5-phospho-alpha-D-ribose 1-diphosphate
Step 1 of 9: ATP phosphoribosyltransferase (EC 2.4.2.17). Genes: hisG (FHX78_115839, A0A561TNZ3)
  1-(5-phospho-beta-D-ribosyl)-ATP + diphosphate = 5-phospho-alpha-D-ribose 1-diphosphate + ATP [RHEA:18473]
Step 2 of 9: phosphoribosyl-ATP diphosphatase (EC 3.6.1.31). Genes: hisE (FHX78_115838, A0A561TP03)
  1-(5-phospho-beta-D-ribosyl)-ATP + H2O = 1-(5-phospho-beta-D-ribosyl)-5'-AMP + diphosphate + H(+) [RHEA:22828]
Step 3 of 9: phosphoribosyl-AMP cyclohydrolase (EC 3.5.4.19); phosphoribosyl-ATP diphosphatase (EC 3.6.1.31). Genes: hisI (FHX78_115209, A0A561TLZ6)
  1-(5-phospho-beta-D-ribosyl)-5'-AMP + H2O = 1-(5-phospho-beta-D-ribosyl)-5-[(5-phospho-beta-D-ribosylamino)methylideneamino]imidazole-4-carboxamide [RHEA:20049]
  1-(5-phospho-beta-D-ribosyl)-ATP + H2O = 1-(5-phospho-beta-D-ribosyl)-5'-AMP + diphosphate + H(+) [RHEA:22828]
Step 4 of 9: 1-(5-phosphoribosyl)-5-[(5-phosphoribosylamino)methylideneamino]imidazole-4-carboxamide isomerase (EC 5.3.1.16); phosphoribosylanthranilate isomerase (EC 5.3.1.24). Genes: priA (FHX78_115204, A0A561TMB0)
  1-(5-phospho-beta-D-ribosyl)-5-[(5-phospho-beta-D-ribosylamino)methylideneamino]imidazole-4-carboxamide = 5-[(5-phospho-1-deoxy-D-ribulos-1-ylimino)methylamino]-1-(5-phospho-beta-D-ribosyl)imidazole-4-carboxamide [RHEA:15469]
  N-(5-phospho-beta-D-ribosyl)anthranilate = 1-(2-carboxyphenylamino)-1-deoxy-D-ribulose 5-phosphate [RHEA:21540]
Step 5 of 9: imidazole glycerol-phosphate synthase (EC 4.3.2.10). Genes: hisF (FHX78_115206, A0A561TLZ9)
  5-[(5-phospho-1-deoxy-D-ribulos-1-ylimino)methylamino]-1-(5-phospho-beta-D-ribosyl)imidazole-4-carboxamide + L-glutamine = D-erythro-1-(imidazol-4-yl)glycerol 3-phosphate + 5-amino-1-(5-phospho-beta-D-ribosyl)imidazole-4-carboxamide + L-glutamate + H(+) [RHEA:24793]
Step 5 of 9: imidazole glycerol-phosphate synthase (EC 4.3.2.10); glutaminase (EC 3.5.1.2). Genes: hisH (FHX78_115203, A0A561TM94)
  5-[(5-phospho-1-deoxy-D-ribulos-1-ylimino)methylamino]-1-(5-phospho-beta-D-ribosyl)imidazole-4-carboxamide + L-glutamine = D-erythro-1-(imidazol-4-yl)glycerol 3-phosphate + 5-amino-1-(5-phospho-beta-D-ribosyl)imidazole-4-carboxamide + L-glutamate + H(+) [RHEA:24793]
  L-glutamine + H2O = L-glutamate + NH4(+) [RHEA:15889]
Step 6 of 9: imidazoleglycerol-phosphate dehydratase (EC 4.2.1.19). Genes: hisB (FHX78_115201, A0A561TM67)
  D-erythro-1-(imidazol-4-yl)glycerol 3-phosphate = 3-(imidazol-4-yl)-2-oxopropyl phosphate + H2O [RHEA:11040]
Step 7 of 9: histidinol-phosphate transaminase (EC 2.6.1.9). Genes: hisC (FHX78_115200, A0A561TM89)
  L-histidinol phosphate + 2-oxoglutarate = 3-(imidazol-4-yl)-2-oxopropyl phosphate + L-glutamate [RHEA:23744]
Step 8 of 9: histidinol-phosphatase (EC 3.1.3.15). Genes: FHX78_112283 (A0A561TE19)
  L-histidinol phosphate + H2O = L-histidinol + phosphate [RHEA:14465]
Step 9 of 9: histidinol dehydrogenase (EC 1.1.1.23). Genes: hisD (FHX78_115199, A0A561TLY6)
  L-histidinol + 2 NAD(+) + H2O = L-histidine + 2 NADH + 3 H(+) [RHEA:20641]

Pathway: L-histidine biosynthesis (amino-acid biosynthesis) in Streptomyces capillispiralis.
